Protein lipoylation via endogenous pathway in Gelidibacter maritimus

Class: Protein modification. Proteins placed by automatic annotation (unreviewed entries).

Sub-pathway: protein N(6)-(lipoyl)lysine from octanoyl-[acyl-carrier-protein]
Step 1 of 2: lipoyl(octanoyl) transferase (EC 2.3.1.181). Genes: lipB (H3Z82_15135, A0A7W2M7A3)
  octanoyl-[ACP] + L-lysyl-[protein] = N(6)-octanoyl-L-lysyl-[protein] + holo-[ACP] + H(+) [RHEA:17665]
Step 2 of 2: lipoyl synthase (EC 2.8.1.8). Genes: lipA (H3Z82_11250, A0A7W2M5Y6)
  [[Fe-S] cluster scaffold protein carrying a second [4Fe-4S](2+) cluster] + N(6)-octanoyl-L-lysyl-[protein] + 2 oxidized [2Fe-2S]-[ferredoxin] + 2 S-adenosyl-L-methionine + 4 H(+) = [[Fe-S] cluster scaffold protein] + N(6)-[(R)-dihydrolipoyl]-L-lysyl-[protein] + 4 Fe(3+) + 2 hydrogen sulfide + 2 5'-deoxyadenosine + 2 L-methionine + 2 reduced [2Fe-2S]-[ferredoxin] [RHEA:16585]
